Organism: Deefgea piscis D17, genome GCF_013284055.1 (Betaproteobacteria); 1 of 7 orthologous groups of one pathway present.

- DotG, Type IVB secretion/DNA transfer system protein DotG/IcmE, contains pentapeptide repeats (COG1357): HQN60_RS11140 (WP_173533714.1, 491 aa)
Not found in this genome: DotC (COG6034), DotD (COG6035), DotE (COG6036), DotF (COG6037), DotH (COG6038), DotN (COG6039)

Pathway or system: Type IVB secretion/DNA transfer system.
